One subsystem of EMBL GEMs Bacillus salsus IBRC M10078, a genome-scale metabolic model of Bacillus salsus IBRC M10078: 6 reactions and 4 genes.
The model file names no subsystems; reactions are grouped by the subsystem or pathway that their identifiers have in BiGG, VMH, KEGG or MetaCyc, so a group may be only a fragment of its pathway.

reaction | equation | compartment | EC | gene rule | PMID
Alpha-glucuronidase, de-branching xylan | H2O + Xylan (4 backbone units, 1 glcur side chain) <-> D-Glucuronate + Xylotetraose | cytosol | - | WP_090849303.1 | -
Exo-xylosidase | 3 H2O + Xylotetraose <-> 4 D-Xylose | cytosol | - | WP_090855693.1 or WP_090857060.1 | -
Exo-xylosidase | 2 H2O + Xylotriose <-> 3 D-Xylose | cytosol | - | WP_090855693.1 or WP_090857060.1 | -
Exo-xylosidase | H2O + Xylobiose <-> 2 D-Xylose | cytosol | - | WP_090855693.1 or WP_090857060.1 | -
Xylanase (endo-acting) (extracellular) | H2O + Xylan (12 backbone units, 3 glcur side chain) -> Xylan (4 backbone units, 1 glcur side chain) + Xylan (8 backbone units, 2 glcur side chain) | extracellular space | - | WP_090849304.1 | -
Xylanase (endo-acting) (extracellular) | H2O + Xylan (8 backbone units, 2 glcur side chain) -> 2 Xylan (4 backbone units, 1 glcur side chain) | extracellular space | - | WP_090849304.1 | -

Subsystem: Xylan Metabolism